Pathway: Two-component system - Flagellimonas lutaonensis
KEGG pathway mlt02020
Organism: Flagellimonas lutaonensis (Prokaryotes > Bacteria > Bacteroidota > Flagellimonas)
The steps and any description are KEGG's general ones. This genome's genes are matched to them by orthology.
Class: Environmental Information Processing > Signal transduction

[Interactions and regulation (reference wiring, genes placed by orthology)]
Orthophosphate is linked to VC82_1065 [phoR]/VC82_3027 [phoR] (relation type not given).
VC82_1065 [phoR]/VC82_3027 [phoR] activates VC82_1066 [phoB1] by phosphorylation.
VC82_1066 [phoB1] induces expression of VC82_267 [phoD].

[Genes]
VC82_1065: histidine kinase [K07636; EC 2.7.13.3]
VC82_3027: histidine kinase [K07636; EC 2.7.13.3]
VC82_1066: PhoP family transcriptional regulator [K07658]
VC82_267: Phosphodiesterase/alkaline phosphatase D-like protein [K01113; EC 3.1.3.1]
VC82_9: HtrA2 peptidase [K04771; EC 3.4.21.107]
VC82_1380: Serine protease [K04771; EC 3.4.21.107]
VC82_1803: putative Co/Zn/Cd efflux system membrane fusion protein [K07798]
VC82_1812: cation transporter [K07787]
VC82_427: heme A synthase [K02259; EC 1.17.99.9]
VC82_2: Chromosomal replication initiator protein DnaA [K02313]
VC82_2463: D-alanyl-D-alanine dipeptidase [K08641; EC 3.4.13.22]
VC82_2090: ligand-binding protein SH3 [K07689]
VC82_498: nitrogen regulatory protein P-II [K04751]
VC82_523: Glutamine synthetase catalytic region [K01915; EC 6.3.1.2]
VC82_524: Glutamine synthetase [K01915; EC 6.3.1.2]
VC82_1104: Short-chain fatty acids transporter [K02106]
VC82_2446: acetyl-CoA acetyltransferase [K00626; EC 2.3.1.9]
VC82_1889: RNA polymerase, sigma 54 subunit, RpoN [K03092]
VC82_102: Putative glycosyl hydrolase (Putative secreted protein) [K08738]
VC82_1824: bifunctional cbb3-type cytochrome C oxidase subunit I/II [K15862; EC 7.1.1.9]
VC82_1825: cytochrome C oxidase subunit IV [K00407]
VC82_1826: cytochrome C oxidase subunit III [K00406]
VC82_1961: Putative outer membrane transport/efflux protein [K12340]
VC82_942: transporter [K12340]
VC82_1577: Outer membrane efflux protein [K12340]
VC82_2518: Polysaccharide export protein [K01991]
VC82_3: protein tyrosine phosphatase [K25307; EC 3.1.3.48]
VC82_2519: Tyrosine-protein kinase [K16692; EC 2.7.10.3]
VC82_2506: UDP-N-acetylglucosamine 2-epimerase [K01791; EC 5.1.3.14]
VC82_2505: Nucleotide sugar dehydrogenase [K02472; EC 1.1.1.336]
VC82_726: Anti-sigma factor [K07165]
